Organism: Ananas comosus
Source: MapMan bin assignment (PLAZA 5.0)

Genes assigned to this bin (1):
- LOC109708020 (probable (S)-ureidoglycine aminohydrolase)

MapMan bin: Nucleotide metabolism > purines > catabolism > ureidoglycine aminohydrolase
Identifier: 6.1.5.9
Parent bin: Nucleotide metabolism > purines > catabolism
